EMBL GEMs Stigmatella aurantiaca DW4 3 1: Fatty acid activation
Organism: Stigmatella aurantiaca DW4 3 1
6 reactions and 6 genes.
The model file names no subsystems; reactions are grouped by the subsystem or pathway that their identifiers have in BiGG, VMH, KEGG or MetaCyc, so a group may be only a fragment of its pathway.

1. Fatty acid  CoA ligase  hexadecanoate (FACOAL160), EC 6.2.1.3
   ATP + CoA + Hexadecanoate (n-C16:0) => AMP + Palmitoyl-CoA (n-C16:0CoA) + Diphosphate  (cytosol)
   Genes: WP_002612140.1 or WP_002617042.1 or WP_013374074.1 or WP_013374361.1 or WP_013375644.1 or WP_013376645.1

2. Fatty acid  CoA ligase  hexadecenoate (FACOAL161)
   ATP + CoA + Hexadecenoate (n-C16:1) => AMP + Hexadecenoyl-CoA (n-C16:1CoA) + Diphosphate  (cytosol)
   Genes: WP_002612140.1 or WP_002617042.1 or WP_013374361.1 or WP_013375644.1

3. Fatty acid  CoA ligase  octadecanoate (FACOAL180), EC 6.2.1.3
   ATP + CoA + Octadecanoate (n-C18:0) => AMP + Diphosphate + Stearoyl-CoA (n-C18:0CoA)  (cytosol)
   Genes: WP_013374361.1

4. Fatty acid  CoA ligase  octadecenoate (FACOAL181)
   ATP + CoA + Octadecenoate (n-C18:1) => AMP + Octadecenoyl-CoA (n-C18:1CoA) + Diphosphate  (cytosol)
   Genes: WP_002612140.1 or WP_002617042.1 or WP_013374361.1 or WP_013375644.1

5. Fatty-acid--CoA ligase (FACOAL200)
   ATP + CoA + Arachidic acid => AMP + Diphosphate + Arachidyl coenzyme A  (cytosol)
   Genes: WP_013374361.1

6. Fatty-acid--CoA ligase (octanoate) (FACOAL80), EC 6.2.1.3
   ATP + CoA + Octanoate (n-C8:0) => AMP + Octanoyl-CoA (n-C8:0CoA) + Diphosphate  (cytosol)
   Genes: WP_013374361.1

Genes: WP_002612140.1, WP_002617042.1, WP_013374074.1, WP_013374361.1, WP_013375644.1, WP_013376645.1